Betaine biosynthesis via choline pathway in Raphidocelis subcapitata

Class: Amine and polyamine biosynthesis. Proteins placed by automatic annotation (unreviewed entries).

Sub-pathway: betaine aldehyde from choline (monooxygenase route)
Step 1 of 1: choline monooxygenase (EC 1.14.15.7). Genes: Rsub_09579 (A0A2V0PHM4)
  choline + 2 reduced [2Fe-2S]-[ferredoxin] + O2 + 2 H(+) = betaine aldehyde hydrate + 2 oxidized [2Fe-2S]-[ferredoxin] + H2O [RHEA:17769]
